A KEGG organism pathway
Organism: Echinops telfairi (small Madagascar hedgehog) (Eukaryotes > Animals > Mammals > other Eutheria)
Derived from the reference map by orthology, which does not show that the pathway is active here.

Interactions and regulation (reference wiring, genes placed by orthology):
* Key: -> activation, -| inhibition, => induced expression, =| repressed expression, --- binding, -+- dissociation, ..> indirect effect, -/- lost interaction, ... state change.
* L-Glutamate -> GRM1; GRIA1/GRIA2/GRIA3
* GRM1 -> 101637893 [GNAQ]
* 101637893 [GNAQ] -> PLCB1 group (PLCB1, PLCB3, PLCB4, 101650582 [PLCB])
* PLCB1 group -> Diacylglycerol; D-myo-Inositol 1,4,5-trisphosphate
* D-myo-Inositol 1,4,5-trisphosphate -> ITPR1/ITPR2/ITPR3
* Diacylglycerol -> PRKCA/PRKCB/PRKCG
* PRKCA/PRKCB/PRKCG -/- TRPC3
* Calcium cation -> RYR1
* ATXN2L/ATXN2/ATXN3 -> ITPR1/ITPR2/ITPR3
* PDYN -> GRIN1 group (GRIN1, GRIN2A, GRIN2B, GRIN2C, GRIN3A, GRIN3B)
* OMA1 -> OPA1
* PRKCA/PRKCB/PRKCG -| TRPC3
* SPTBN2 -| GRM1
* ATXN3 -| the complex of PSMA6 group (PSMA6, PSMA2, PSMA4, PSMA7, PSMA8, PSMA5, PSMA1, PSMA3, PSMB6, PSMB7, PSMB3, PSMB2, PSMB5, PSMB1, PSMB4) + PSMC2 group (PSMC2, PSMC1, PSMC4, PSMC6, PSMC3, PSMC5, PSMD2, PSMD1, PSMD3, PSMD9, PSMD12, PSMD11, PSMD6, PSMD7, PSMD13, PSMD4, PSMD14, PSMD8, ADRM1, SEM1, 101638659 [PSMD14]) (indirect effect)
* the complex of ERN1 + TRAF2 -> MAP3K5
* MAP3K5 -> MAPK8/MAPK9/MAPK10
* ATXN1L/ATXN1 -| KAT5
* the complex of KAT5 + RORA -/- ITPR1; ATP2A2/ATP2A1/ATP2A3; TRPC3; SLC1A6; GRM1
* AMBRA1 -> BECN1/101643579 [BECN] (phosphorylation)
* ATXN3 -/- BECN1/101643579 [BECN]
* PUM1/PUM2 -/- ATXN1L/ATXN1
* MTOR -| ULK1/ULK2 (phosphorylation)
* PIK3C3 -> 1-Phosphatidyl-1D-myo-inositol 3-phosphate
* 1-Phosphatidyl-1D-myo-inositol 3-phosphate -> WIPI1/101640179 [WIPI1_2]
* ATG2B/ATG2A --- WIPI1/101640179 [WIPI1_2]
* TBP/TBPL2/TBPL1 -/- XBP1; MYOD1
* TBP/TBPL2/TBPL1 -| RBPJ/RBPJL; SP1; GTF2B; NFYA
* RELN -> VLDLR
* VLDLR --- DAB1
* DAB1 -> PIK3CD group (PIK3CD, PIK3CA, PIK3CB, PIK3R1, PIK3R2, 101657368 [PIK3R1_2_3])
* PIK3CD group -> AKT2/AKT1/AKT3

Genes:
* PIK3C3 (101644561): phosphatidylinositol 3-kinase catalytic subunit type 3 [K00914; EC 2.7.1.137]
* PIK3CD (101640675): phosphatidylinositol 4,5-bisphosphate 3-kinase catalytic subunit delta isoform [K00922; EC 2.7.1.153]
* PIK3CA (101641853): phosphatidylinositol 4,5-bisphosphate 3-kinase catalytic subunit alpha isoform [K00922; EC 2.7.1.153]
* PIK3CB (101654217): phosphatidylinositol 4,5-bisphosphate 3-kinase catalytic subunit beta isoform [K00922; EC 2.7.1.153]
* PIK3R1 (101655654): phosphatidylinositol 3-kinase regulatory subunit alpha isoform X1 [K02649]
* 101657368: phosphoinositide-3-kinase regulatory subunit alpha/beta/delta [K02649]
* PIK3R2 (101659995): phosphatidylinositol 3-kinase regulatory subunit beta [K02649]
* PRKCA (101638289): protein kinase C alpha type [K02677; EC 2.7.11.13]
* PSMA1 (101652319): proteasome subunit alpha type-1 [K02725; EC 3.4.25.1]
* PSMA2 (101659004): proteasome subunit alpha type-2 [K02726; EC 3.4.25.1]
* PSMA3 (101659790): proteasome subunit alpha type-3 [K02727; EC 3.4.25.1]
* PSMA4 (101654154): proteasome subunit alpha type-4 [K02728; EC 3.4.25.1]
* PSMA5 (101644957): proteasome subunit alpha type-5 [K02729; EC 3.4.25.1]
* PSMA6 (101655936): proteasome subunit alpha type-6 [K02730; EC 3.4.25.1]
* PSMA7 (101647600): proteasome subunit alpha type-7 [K02731; EC 3.4.25.1]
* PSMA8 (101651352): proteasome subunit alpha-type 8 [K02731; EC 3.4.25.1]
* PSMB1 (101650120): proteasome subunit beta type-1 [K02732; EC 3.4.25.1]
* PSMB2 (101652514): proteasome subunit beta type-2 [K02734; EC 3.4.25.1]
* PSMB3 (101660884): proteasome subunit beta type-3 [K02735; EC 3.4.25.1]
* PSMB4 (101649257): proteasome subunit beta type-4 [K02736; EC 3.4.25.1]
* PSMB5 (101658302): proteasome subunit beta type-5 [K02737; EC 3.4.25.1]
* PSMB6 (101662625): proteasome subunit beta type-6 isoform X1 [K02738; EC 3.4.25.1]
* PSMB7 (101659272): proteasome subunit beta type-7 [K02739; EC 3.4.25.1]
* PSMD2 (101656842): 26S proteasome non-ATPase regulatory subunit 2 [K03028]
* PSMD4 (101663895): 26S proteasome non-ATPase regulatory subunit 4 isoform X2 [K03029]
* 101638659: LOW QUALITY PROTEIN: 26S proteasome non-ATPase regulatory subunit 14-like [K03030]
* PSMD14 (101651663): 26S proteasome non-ATPase regulatory subunit 14 [K03030]
* PSMD8 (101647694): 26S proteasome non-ATPase regulatory subunit 8 [K03031]
* PSMD1 (101655850): 26S proteasome non-ATPase regulatory subunit 1 [K03032]
* PSMD3 (101649413): 26S proteasome non-ATPase regulatory subunit 3 [K03033]
* PSMD12 (101663315): 26S proteasome non-ATPase regulatory subunit 12 [K03035]
* PSMD11 (101638919): 26S proteasome non-ATPase regulatory subunit 11 [K03036]
* PSMD6 (101640356): 26S proteasome non-ATPase regulatory subunit 6 [K03037]
* PSMD7 (101654289): 26S proteasome non-ATPase regulatory subunit 7 [K03038]
* PSMD13 (101662737): 26S proteasome non-ATPase regulatory subunit 13 [K03039]
* PSMC2 (101653452): 26S proteasome regulatory subunit 7 [K03061]
* PSMC1 (101654357): 26S proteasome regulatory subunit 4 [K03062]
* PSMC4 (101642584): 26S proteasome regulatory subunit 6B [K03063]
* PSMC6 (101651118): 26S proteasome regulatory subunit 10B [K03064]
* PSMC3 (101649508): 26S proteasome regulatory subunit 6A [K03065]
* PSMC5 (101658898): 26S proteasome regulatory subunit 8 [K03066]
* TBP (101649806): TATA-box-binding protein [K03120]
* TBPL2 (101650612): TATA box-binding protein-like 2 [K03120]
* TBPL1 (101655218): TATA box-binding protein-like 1 [K03120]
* GTF2B (101643145): transcription initiation factor TFIIB [K03124]
* TRAF2 (101643556): TNF receptor-associated factor 2 [K03173; EC 2.3.2.27]
* CACNA1A (101655311): voltage-dependent P/Q-type calcium channel subunit alpha-1A [K04344]
* MAP3K5 (101645193): mitogen-activated protein kinase kinase kinase 5 [K04426; EC 2.7.11.25]
* MAPK8 (101645489): mitogen-activated protein kinase 8 isoform X1 [K04440; EC 2.7.11.24]
* MAPK9 (101653598): mitogen-activated protein kinase 9 isoform X1 [K04440; EC 2.7.11.24]
* MAPK10 (101654493): mitogen-activated protein kinase 10 isoform X1 [K04440; EC 2.7.11.24]
* AKT2 (101643102): RAC-beta serine/threonine-protein kinase [K04456; EC 2.7.11.1]
* AKT1 (101649881): RAC-alpha serine/threonine-protein kinase [K04456; EC 2.7.11.1]
* AKT3 (101655315): RAC-gamma serine/threonine-protein kinase isoform X1 [K04456; EC 2.7.11.1]
* GRM1 (101644342): metabotropic glutamate receptor 1 isoform X1 [K04603]
* 101637893: guanine nucleotide-binding protein G(q) subunit alpha [K04634]
* SP1 (101656971): transcription factor Sp1 [K04684]
* KCNC3 (101661429): potassium voltage-gated channel Shaw-related subfamily C member 3 [K04889]
* KCND3 (101661263): potassium voltage-gated channel Shal-related subfamily D member 3 [K04893]
* ITPR1 (101654141): inositol 1,4,5-trisphosphate receptor type 1 [K04958]
* ITPR2 (101638553): inositol 1,4,5-trisphosphate receptor type 2 [K04959]
* ITPR3 (101657031): inositol 1,4,5-trisphosphate receptor type 3 [K04960]
* RYR1 (101646433): ryanodine receptor 1 [K04961]
* TRPC3 (101642944): transient receptor potential cation channel subfamily C member 3 [K04966]
* GRIA1 (101643115): glutamate receptor 1 isoform X1 [K05197]
* GRIA2 (101648272): glutamate receptor 2 isoform X7 [K05198]
* GRIA3 (101661759): glutamate receptor 3 [K05199]
* GRIN1 (101650392): glutamate receptor ionotropic, NMDA 1 isoform X2 [K05208]
* GRIN2A (101648867): glutamate receptor ionotropic, NMDA 2A [K05209]
* GRIN2B (101644422): glutamate receptor ionotropic, NMDA 2B [K05210]
* GRIN2C (101638487): glutamate receptor ionotropic, NMDA 2C [K05211]
* GRIN3A (101647654): glutamate receptor ionotropic, NMDA 3A [K05213]
* GRIN3B (101652370): LOW QUALITY PROTEIN: glutamate receptor ionotropic, NMDA 3B [K05214]
* SLC1A6 (101641375): solute carrier family 1 (high affinity glutamate/aspartate transporter), member 6 [K05617]
* ATP2A2 (101639123): sarcoplasmic/endoplasmic reticulum calcium ATPase 2 [K05853; EC 7.2.2.10]
* ATP2A1 (101651580): sarcoplasmic/endoplasmic reticulum calcium ATPase 1 [K05853; EC 7.2.2.10]
* ATP2A3 (101661059): sarcoplasmic/endoplasmic reticulum calcium ATPase 3 [K05853; EC 7.2.2.10]
* PLCB1 (101647679): 1-phosphatidylinositol 4,5-bisphosphate phosphodiesterase beta-1 [K05858; EC 3.1.4.11]
* 101650582: 1-phosphatidylinositol 4,5-bisphosphate phosphodiesterase beta-2 [K05858; EC 3.1.4.11]
* PLCB3 (101651304): 1-phosphatidylinositol 4,5-bisphosphate phosphodiesterase beta-3 isoform X1 [K05858; EC 3.1.4.11]
* PLCB4 (101656854): 1-phosphatidylinositol 4,5-bisphosphate phosphodiesterase beta-4 isoform X3 [K05858; EC 3.1.4.11]
* 101653907: voltage-dependent anion-selective channel protein 1-like [K05862]
* VDAC1 (101656727): voltage-dependent anion-selective channel protein 1 [K05862]
* SLC25A5 (101638395): ADP/ATP translocase 2 [K05863]
* SLC25A31 (101643848): ADP/ATP translocase 4 [K05863]
* SLC25A4 (101646088): ADP/ATP translocase 1 [K05863]
* 101648707: ADP/ATP translocase 2 [K05863]
* 101649341: ADP/ATP translocase 2-like [K05863]
* 101653289: LOW QUALITY PROTEIN: ADP/ATP translocase 2-like [K05863]
* 101655091: ADP/ATP translocase 3 [K05863]
* RBPJ (101652087): recombining binding protein suppressor of hairless isoform X1 [K06053]
* RBPJL (101657883): recombining binding protein suppressor of hairless-like protein [K06053]
* RELN (101651758): reelin isoform X1 [K06249; EC 3.4.21.-]
* ADRM1 (101661784): proteasomal ubiquitin receptor ADRM1 [K06691]
* PSMD9 (101642788): 26S proteasome non-ATPase regulatory subunit 9 [K06693]
* MTOR (101664135): serine/threonine-protein kinase mTOR isoform X1 [K07203; EC 2.7.11.1]
* NFYA (101664050): nuclear transcription factor Y subunit alpha isoform X2 [K08064]
* ULK2 (101654162): serine/threonine-protein kinase ULK2 [K08269; EC 2.7.11.1]
* ATG13 (101643199): autophagy-related protein 13 isoform X1 [K08331]
* 101656640: autophagy-related protein 13-like [K08331]
* PIK3R4 (101647419): phosphoinositide 3-kinase regulatory subunit 4 [K08333; EC 2.7.11.1]
* BECN1 (101638290): beclin-1 [K08334]
* 101643579: beclin-2-like [K08334]
* RORA (101646704): LOW QUALITY PROTEIN: nuclear receptor ROR-alpha [K08532]
* 101650600: cytochrome c [K08738]
* 101661288: cytochrome c [K08738]
* ERN1 (101660158): serine/threonine-protein kinase/endoribonuclease IRE1 [K08852; EC 2.7.11.1, 3.1.26.-]
* AFG3L2 (101658567): AFG3-like protein 2 [K08956; EC 3.4.24.-]
* XBP1 (101654999): LOW QUALITY PROTEIN: X-box-binding protein 1 [K09027]
* MYOD1 (101663851): myoblast determination protein 1 [K09064]
* PPIF (101638230): peptidyl-prolyl cis-trans isomerase F, mitochondrial [K09565; EC 5.2.1.8]
* 101642037: LOW QUALITY PROTEIN: peptidyl-prolyl cis-trans isomerase F, mitochondrial-like [K09565; EC 5.2.1.8]
* SEM1 (105978618): 26S proteasome complex subunit SEM1 [K10881]
* KAT5 (101639156): histone acetyltransferase KAT5 isoform X1 [K11304; EC 2.3.1.48]
* ATXN3 (101648219): ataxin-3 [K11863; EC 3.4.22.-]
* NOP56 (101662932): nucleolar protein 56 [K14564]
* 105979988: nucleolar protein 56 [K14564]
* VDAC2 (101649902): voltage-dependent anion-selective channel protein 2 [K15040]
* VDAC3 (101642569): voltage-dependent anion-selective channel protein 3 isoform X2 [K15041]
* PDYN (101645154): proenkephalin B (prodynorphin) [K15840]
* OPA1 (101661342): dynamin-like 120 kDa protein, mitochondrial isoform X1 [K17079; EC 3.6.5.5]
* RB1CC1 (101658931): RB1-inducible coiled-coil protein 1 isoform X1 [K17589]
* TWNK (101647080): twinkle mtDNA helicase [K17680; EC 5.6.2.3]
* ATG14 (101657057): beclin 1-associated autophagy-related key regulator [K17889]
* ATG2B (101643770): autophagy-related protein 2 homolog B isoform X2 [K17906]
* ATG2A (101655387): autophagy-related protein 2 homolog A [K17906]
* 101640179: WD repeat domain phosphoinositide-interacting protein 2 [K17908]
* WIPI1 (101647959): WD repeat domain phosphoinositide-interacting protein 1 [K17908]
* PUM1 (101644896): pumilio RNA-binding family [K17943]
* PUM2 (101651809): pumilio RNA-binding family [K17943]
* AMBRA1 (101642059): activating molecule in BECN1-regulated autophagy protein 1 isoform X3 [K17985]
* ATXN10 (101662312): ataxin-10 [K19323]
* PRKCB (101657103): protein kinase C beta type [K19662; EC 2.7.11.13]
* PRKCG (101651846): protein kinase C gamma type [K19663; EC 2.7.11.13]
* ATG101 (101659547): autophagy-related protein 101 [K19730]
* VLDLR (101663976): very low-density lipoprotein receptor isoform X1 [K20053]
* DAB1 (101658532): disabled homolog 1 [K20054]
* CIC (101653489): protein capicua homolog isoform X1 [K20225]
* MCU (101640880): calcium uniporter protein, mitochondrial [K20858]
* NRBF2 (101652595): nuclear receptor-binding factor 2 isoform X1 [K21246]
* ULK1 (101648588): serine/threonine-protein kinase ULK1 [K21357; EC 2.7.11.1]
* OMA1 (101646859): metalloendopeptidase OMA1, mitochondrial [K23010; EC 3.4.24.-]
* ATXN1L (101651160): ataxin-1 [K23616]
* ATXN1 (101655618): ataxin-1 [K23616]
* ATXN2L (101645312): ataxin-2-like protein [K23625]
* ATXN2 (101663328): ataxin-2 isoform X3 [K23625]
* FGF14 (101662561): fibroblast growth factor 14 [K23920]
* SPTBN2 (101643980): spectrin beta, non-erythrocytic 2 [K23932]

Name of this pathway: Spinocerebellar ataxia - Echinops telfairi (small Madagascar hedgehog)
KEGG pathway etf05017
Class: Human Diseases > Neurodegenerative disease

The autosomal dominant spinocerebellar ataxias (SCAs) are a group of progressive neurodegenerative diseases characterised by loss of balance and motor coordination due to the primary dysfunction of the cerebellum. Compelling evidence points to major aetiological roles for transcriptional dysregulation, protein aggregation and clearance, autophagy, the ubiquitin-proteasome system, alterations of calcium homeostasis, mitochondria defects, toxic RNA gain-of-function mechanisms and eventual cell death with apoptotic features of neurons during SCA disease progression.
